Chorismate biosynthesis in Hydrogenovibrio thermophilus

Class: Metabolic intermediate biosynthesis. Proteins placed by automatic annotation (unreviewed entries).

Sub-pathway: chorismate from D-erythrose 4-phosphate and phosphoenolpyruvate
Step 1 of 7: 3-deoxy-7-phosphoheptulonate synthase (EC 2.5.1.54). Genes: aroG (EPV75_07560, A0A410H3Q1)
  D-erythrose 4-phosphate + phosphoenolpyruvate + H2O = 7-phospho-2-dehydro-3-deoxy-D-arabino-heptonate + phosphate [RHEA:14717]
Step 2 of 7: 3-dehydroquinate synthase (EC 4.2.3.4). Genes: aroB (EPV75_11740, A0A410H5S5)
  7-phospho-2-dehydro-3-deoxy-D-arabino-heptonate = 3-dehydroquinate + phosphate [RHEA:21968]
Step 3 of 7: 3-dehydroquinate dehydratase (EC 4.2.1.10). Genes: aroQ (EPV75_02830, A0A451G598)
  3-dehydroquinate = 3-dehydroshikimate + H2O [RHEA:21096]
Step 4 of 7: shikimate dehydrogenase (NADP(+)) (EC 1.1.1.25). Genes: aroE (EPV75_01050, A0A451G4F9)
  shikimate + NADP(+) = 3-dehydroshikimate + NADPH + H(+) [RHEA:17737]
Step 5 of 7: shikimate kinase (EC 2.7.1.71). Genes: aroK (EPV75_11745, A0A410H5T1)
  shikimate + ATP = 3-phosphoshikimate + ADP + H(+) [RHEA:13121]
Step 6 of 7: 3-phosphoshikimate 1-carboxyvinyltransferase (EC 2.5.1.19). Genes: aroA (EPV75_06585, A0A410H361)
  3-phosphoshikimate + phosphoenolpyruvate = 5-O-(1-carboxyvinyl)-3-phosphoshikimate + phosphate [RHEA:21256]
Step 7 of 7: chorismate synthase (EC 4.2.3.5). Genes: aroC (EPV75_08270, A0A410H407)
  5-O-(1-carboxyvinyl)-3-phosphoshikimate = chorismate + phosphate [RHEA:21020]
